# Espn
Organism: Mus musculus (translated from human by orthology)
Evidence: text mining, prediction, high-throughput screens or automatic expansion of pathway diagrams; not curated as such by hand
Identifier: B1AWQ4

Text-mined or predicted regulation:
- Ctcf (Transcriptional repressor CTCF) regulates transcription of Espn [ENCODE-distal, PAZAR, DoRothEA confidence D; PMID 21795385]
- Hnf4a (Hepatocyte nuclear factor 4-alpha) regulates transcription of Espn [PAZAR, DoRothEA confidence D; PMID 21646355]
- Transcription factors without a cited paper, each regulates transcription of Espn: Cebpd, Zbtb7a [ReMap, DoRothEA confidence D]; Egr1 [JASPAR, PAZAR, DoRothEA confidence C]; Ep300, Maff, Mafk [ENCODE-distal]; Esr1 [ENCODE-proximal]; Gata3 [PAZAR, DoRothEA confidence D]; Mbd2 [HOCOMOCO, ReMap, DoRothEA confidence C]; Tfap2c [HOCOMOCO, PAZAR, DoRothEA confidence C]